Alkalihalobacillus sp. AL-G

Carbohydrate-active enzymes of this genome, by CAZy family (locus or protein name [GenBank protein]).
Taxonomy ID: 2926399
Lineage: cellular organisms; Bacteria; Bacillati; Bacillota; Bacilli; Caryophanales; Bacillaceae; Alkalihalobacillus; unclassified Alkalihalobacillus
Glycoside Hydrolases (GH) in 33 proteins; GlycosylTransferases (GT) in 35 proteins; Carbohydrate Esterases (CE) in 6 proteins; Carbohydrate-Binding Modules (CBM) in 14 proteins

GH1 (1): MOJ78_17550 (fragment) [WLD95461.1]
GH2 (1): MOJ78_17555 [WLD92793.1]
GH3 (5): MOJ78_01290 (NagZ) [WLD93602.1]; MOJ78_12870 (NagZ) [WLD91927.1]; MOJ78_17625 [WLD92807.1]; MOJ78_12885 (NagZ) [WLD91930.1]; MOJ78_17660 [WLD92812.1]
GH13 (5): MOJ78_10300 (TreC) [WLD95390.1]; MOJ78_11425 [WLD91656.1]; MOJ78_07805 [WLD94776.1]; MOJ78_19900 [WLD93228.1]; MOJ78_17605 [WLD92803.1]
GH15 (1): MOJ78_07965 [WLD95363.1]
GH15+GH31 (1): MOJ78_16495 (fragment) [WLD92597.1]
GH18 (2): MOJ78_11610 [WLD91689.1]; MOJ78_17485 [WLD92781.1]
GH43 (1): MOJ78_17580 [WLD92798.1]
GH57+GT4 (1): MOJ78_13660 [WLD92073.1]
GH94 (1): MOJ78_17630 [WLD92808.1]
GH125 (1): MOJ78_16505 [WLD92599.1]
GH171 (2): MOJ78_12920 [WLD91936.1]; MOJ78_17655 [WLD92811.1]
GH172 (1): MOJ78_02695 [WLD93843.1]
GH193 (1): MOJ78_05215 [WLD94294.1]
GHnc (3): MOJ78_13815 [WLD92096.1]; MOJ78_16500 [WLD92598.1]; MOJ78_04590 [WLD94174.1]
GT2 (11): MOJ78_08775 [WLD94957.1]; MOJ78_08715 [WLD94945.1]; MOJ78_18745 [WLD93013.1]; MOJ78_08890 [WLD94978.1]; MOJ78_08695 [WLD94941.1]; MOJ78_18115 [WLD92896.1]; MOJ78_08720 [WLD94946.1]; MOJ78_03130 [WLD93927.1]; MOJ78_08690 [WLD94940.1]; MOJ78_08735 [WLD94949.1]; MOJ78_08770 [WLD94956.1]
GT4 (8): MOJ78_18605 [WLD92988.1]; MOJ78_12210 (BshA) [WLD91802.1]; MOJ78_08740 [WLD94950.1]; MOJ78_18720 [WLD93008.1]; MOJ78_18700 [WLD93005.1]; MOJ78_10445 [WLD95265.1]; MOJ78_08780 [WLD94958.1]; MOJ78_18725 [WLD93009.1]
GT26 (2): MOJ78_18110 (fragment) [WLD92895.1]; MOJ78_18620 [WLD92991.1]
GT28 (2): MOJ78_17410 [WLD92766.1]; MOJ78_10915 [WLD91558.1]
GT51 (6): MOJ78_04140 [WLD94097.1]; MOJ78_19805 [WLD93210.1]; MOJ78_04105 [WLD94090.1]; MOJ78_15400 [WLD92392.1]; MOJ78_03680 [WLD94011.1]; MOJ78_12135 [WLD91787.1]
GT119 (2): MOJ78_08650 [WLD94932.1]; MOJ78_09355 (SpovE) [WLD95066.1]
GTnc (3): MOJ78_19155 (PseG) [WLD93087.1]; MOJ78_08810 [WLD94964.1]; MOJ78_08815 [WLD94965.1]
CE4 (4): MOJ78_03335 (PdaA) [WLD95326.1]; MOJ78_04900 [WLD94233.1]; MOJ78_10075 [WLD95200.1]; MOJ78_01055 (PdaB) [WLD93568.1]
CE9 (1): MOJ78_17710 (NagA) [WLD92822.1]
CE14 (1): MOJ78_12215 (Bshb1) [WLD91803.1]
CBM34+GH13 (1): MOJ78_08255 [WLD94859.1]
CBM34+GH13+CBM20 (1): MOJ78_17425 [WLD92769.1]
CBM50 (6): MOJ78_14505 (SafA) [WLD92226.1]; MOJ78_12540 [WLD91866.1]; MOJ78_20650 [WLD93369.1]; MOJ78_06850 (fragment) [WLD94597.1]; MOJ78_09185 (SafA) [WLD95376.1]; MOJ78_14695 (SpoviD) [WLD92261.1]
CBM50+CBM50 (2): MOJ78_18810 [WLD93025.1]; MOJ78_13590 [WLD92060.1]
CBM50+CBM50+CBM50+GH18 (1): MOJ78_16680 [WLD92632.1]
CBM50+CBM50+GH18 (2): MOJ78_12140 [WLD91788.1]; MOJ78_06975 [WLD94620.1]